# Nicotinate and nicotinamide metabolism - Sporolactobacillus terrae
KEGG pathway stea00760
Organism: Sporolactobacillus terrae (Prokaryotes > Bacteria > Bacilli > Sporolactobacillus)
Derived from the reference map by orthology, which does not show that the pathway is active here.
Class: Metabolism > Metabolism of cofactors and vitamins

## NAD biosynthesis, aspartate => quinolinate => NAD (module M00115, complete in this genome)
Step 1: L-Aspartate => Iminoaspartate. L-Aspartate + Oxygen <=> Iminoaspartate + Hydrogen peroxide (R00481, EC 1.4.3.16). Catalysed by L-aspartate oxidase: C0679_02960.
Step 2: Iminoaspartate => Quinolinate. Quinolinate + 2 H2O + Orthophosphate <=> Iminoaspartate + Glycerone phosphate (R04292, EC 2.5.1.72). Catalysed by quinolinate synthase: C0679_02970.
Step 3: Quinolinate => Nicotinate D-ribonucleotide. Nicotinate D-ribonucleotide + Diphosphate + CO2 <=> Quinolinate + 5-Phospho-alpha-D-ribose 1-diphosphate (R03348, EC 2.4.2.19). Catalysed by nicotinate-nucleotide pyrophosphorylase (carboxylating): C0679_02965.
Step 4: Nicotinate D-ribonucleotide <=> Deamino-NAD+. ATP + Nicotinate D-ribonucleotide <=> Diphosphate + Deamino-NAD+ (R03005, EC 2.7.7.18). Catalysed by nicotinate-nucleotide adenylyltransferase: nadD (C0679_09585).
Step 5: Deamino-NAD+ => NAD+. ATP + Deamino-NAD+ + L-Glutamine + H2O <=> AMP + Diphosphate + NAD+ + L-Glutamate (R00257, EC 6.3.5.1). Catalysed by NAD+ synthase (glutamine-hydrolysing): C0679_07605.

## Further reactions
- Succinate semialdehyde => Succinate. Succinate semialdehyde + NAD+ + H2O <=> Succinate + NADH + H+ (R00713, EC 1.2.1.16). Catalysed by succinate-semialdehyde dehydrogenase / glutarate-semialdehyde dehydrogenase: gabD (C0679_03315).
- Succinate semialdehyde => Succinate. Succinate semialdehyde + NADP+ + H2O <=> Succinate + NADPH + H+ (R00714, EC 1.2.1.16, 1.2.1.79). Catalysed by succinate-semialdehyde dehydrogenase / glutarate-semialdehyde dehydrogenase: gabD.
- Nicotinate D-ribonucleotide <=> Nicotinate. Nicotinate D-ribonucleotide + Diphosphate + ADP + Orthophosphate <=> Nicotinate + 5-Phospho-alpha-D-ribose 1-diphosphate + ATP + H2O + H+ (R01724, EC 6.3.4.21). Catalysed by nicotinate phosphoribosyltransferase: C0679_09010.
- Nicotinate D-ribonucleotide => Nicotinate D-ribonucleoside. Nicotinate D-ribonucleotide + H2O <=> Nicotinate D-ribonucleoside + Orthophosphate (R03346, EC 3.1.3.5). Catalysed by 5'/3'-nucleotidase: C0679_12360.
- Nicotinate D-ribonucleoside <=> Nicotinate. Nicotinate D-ribonucleoside + Orthophosphate <=> Nicotinate + alpha-D-Ribose 1-phosphate + H+ (R02295, EC 2.4.2.1). Catalysed by purine-nucleoside phosphorylase: C0679_08445; purine-nucleoside phosphorylase: deoD (C0679_08495).
- Nicotinamide D-ribonucleotide <=> NAD+. ATP + Nicotinamide D-ribonucleotide <=> Diphosphate + NAD+ (R00137, EC 2.7.7.18). Catalysed by nicotinate-nucleotide adenylyltransferase: nadD.
- NAD+ => NADP+. ATP + NAD+ <=> ADP + NADP+ (R00104, EC 2.7.1.23). Catalysed by NAD+ kinase: C0679_05825.
- Nicotinamide D-ribonucleotide => Nicotinamide-beta-riboside. Nicotinamide D-ribonucleotide + H2O <=> Nicotinamide-beta-riboside + Orthophosphate (R02323, EC 3.1.3.5). Catalysed by 5'/3'-nucleotidase: C0679_12360.
- Nicotinamide-beta-riboside <=> Nicotinamide. Nicotinamide-beta-riboside + Orthophosphate <=> Nicotinamide + alpha-D-Ribose 1-phosphate (R02294, EC 2.4.2.1). Catalysed by purine-nucleoside phosphorylase: C0679_08445; purine-nucleoside phosphorylase: deoD.

## Modules complete in this genome
- NAD biosynthesis, aspartate => quinolinate => NAD (M00115)
